Organism: Salvia miltiorrhiza Bunge
Source: RedsageCyc enzyme list, placed on PMN pathways by enzyme name (computationally predicted pathway/genome database)

Steps:
1. UDP-α-D-glucose + sulfite + H+ => UDP-α-D-sulfoquinovopyranose + H2O (EC 3.13.1.1)
   enzyme: UDP-sulfoquinovose synthase, encoded by SMIL_00017835, SMIL_00025323
2. UDP-α-D-sulfoquinovopyranose + a 1,2-diacyl-sn-glycerol => a 1,2-diacyl-3-(6-sulfo-α-D-quinovosyl)-sn-glycerol + UDP + H+ (EC 2.4.1)
   enzyme: sulfoquinovosyldiacylglycerol synthase, encoded by SMIL_00014040, SMIL_00000524, SMIL_00024057, SMIL_00026283

Genes (6): SMIL_00017835, SMIL_00025323, SMIL_00014040, SMIL_00000524, SMIL_00024057, SMIL_00026283

This is the pathway sulfoquinovosyl diacylglycerol biosynthesis

Identifier: PWYQT-4427
Synonyms: SQDG biosynthesis
Pathway class: Fatty Acid and Lipid Biosynthesis
Evidence in the reference record: computational

Summary (from the reference record of this pathway):
Photosynthetic membranes, such as plant chloroplast membranes, need a certain amount of anionic lipids for their proper function. These anionic lipids can be either provided as phospholipids (i.e. phosphatidylglycerol) or sulfolipids (i.e. sulfoquinovosyldiacylglycerol or SQDG). SQDG is also classified as a glycolipid. However the characteristic structure of SQDG is the unique head group constituent sulfoquinovose, which is a derivative of glucose where 6-hydroxy is replaced by sulfonate. The synthesis of SQDG is not crucial under normal growth condition. It only becomes important when phosphate is limited[PMID 9465123]. Under such conditions, the increase of SQDG levels compensates the decrease of phospholipids and ensures a constant proportion of anionic lipids in chloroplast membranes [PMID 14675442].
